Organism: Mus musculus (translated from human by orthology)
Evidence: text mining, prediction, high-throughput screens or automatic expansion of pathway diagrams; not curated as such by hand

Text-mined or predicted regulation:
1. Tbx21 (T-box transcription factor TBX21) induces transcription of [this gene product] [ExTRI; PMID 23440501]
2. Transcription factors without a cited paper, each regulates transcription of [this gene product]: Ctcf, Ets1, Fos, Runx1, Tfap2c, Tp53 [PAZAR, DoRothEA confidence D]; Foxa1 [HOCOMOCO, JASPAR, PAZAR, DoRothEA confidence C]; Tal1 [HOCOMOCO, PAZAR, DoRothEA confidence C]

Target: Klrg1
Identifier: O88713
Protein name: Killer cell lectin-like receptor subfamily G member 1